A6JC85
Organism: Rattus norvegicus (translated from human by orthology)
Evidence: text mining, prediction, high-throughput screens or automatic expansion of pathway diagrams; not curated as such by hand
Identifier: A6JC85

Text-mined or predicted regulation:
1. Transcription factors without a cited paper, each regulates transcription of A6JC85: A0A0G2JXN7, A0A0G2K331, A0A0G2K7Q3, A0A8I5ZJF5, A0A8I5ZW83, A0A8I6AE94, A0A8I6AMA1, A6HRJ3, A6HTZ6, A6I0N3, A6IQQ6, A6IXY6, A6JL60, A6K4S7, Ascl1, Creb1, Crem, Cux1, E2f6, Erg, Esrra, Ets1, Etv4, F7EYG9, Fli1, Foxm1, Gata6, Grhl2, Hbp1, Hinfp, Hsf1, Ikzf1, Kdm5b, Klf1, Klf5, Klf6, Mafb, Max, Maz, Mbd3, Mef2c, Mnt, Mxi1, Myc, Mynn, Nfe2, Nfe2l2, Nfkb1, Nfkb2, Nr1h2, Nr2f1, Nr2f2, Nr2f6, Nr3c1, Nr5a2, Nrf1, Pax5, Pgr, Prdm14, Rara, Smad1, Smad3, Sox9, Sp1, Srebf1, Srebf2, Tcf12, Tcf3, Tcf7l2, Terf2, Thap1, Tp63, Yy1, Zbtb7a, Zeb1, Zeb2, Zfp263, Zkscan1, Znf143, Znf24, Znf750 [ReMap, DoRothEA confidence D]; A0A8I5ZMQ8, E2f4, Egr1, Esr1, Hnf4a, Tfap2c [PAZAR, ReMap, DoRothEA confidence B]; A6KC47, Bcl6, Bhlhe40, Elf3, Foxk2, Irf1, Irf2, Relb, Snai2 [ARACNe-GTEx, ReMap, DoRothEA confidence C]; Ebf1 [HOCOMOCO, ReMap, DoRothEA confidence C]; Epas1 [ARACNe-GTEx, PAZAR, DoRothEA confidence D]; Fos, Foxa1, Gata2, Gata3 [PAZAR, DoRothEA confidence D]